EMBL GEMs Streptomyces nanshensis SCSIO 10429: Amino acids and related molecules
Organism: Streptomyces nanshensis SCSIO 10429
8 reactions and 5 genes.
The model file names no subsystems; reactions are grouped by the subsystem or pathway that their identifiers have in BiGG, VMH, KEGG or MetaCyc, so a group may be only a fragment of its pathway.

reaction | equation | compartment | EC | gene rule | PMID
D alanyl aminopeptidase | D-Alanyl-D-alanine + H2O -> 2 D-Alanine | extracellular space | 3.4.13.22 | WP_070016377.1 | -
Dihydroxy acid dehydratase  2 3 dihydroxy 3 methylpentanoate | (R)-2,3-Dihydroxy-3-methylpentanoate -> H2O + R 2 Oxo 3 methylpentanoate | cytosol | - | - | -
Isoleucine dehydrogenase | H2O + L-Isoleucine + NAD+ <-> H+ + NADH + Ammonium + R 2 Oxo 3 methylpentanoate | cytosol | 1.4.1.20, 1.4.1.9 | WP_070020660.1 | -
Gamma glutamyltransferase | Reduced glutathione + H2O <-> Cys-Gly + L-Glutamate | extracellular space | 3.4.19, 3.4.19.13 | WP_070015846.1 | -
Imidazolonepropionase | H2O + 4-Imidazolone-5-propanoate -> N-Formimidoyl-L-glutamate | cytosol | 3.5.2, 3.5.2.7 | WP_070020309.1 | -
Ornithine carbamoyltransferase | Carbamoyl phosphate + L Ornithine <-> L-Citrulline + H+ + Phosphate | cytosol | 2.1.3.3 | - | -
Ornithine transaminase | 2-Oxoglutarate + L Ornithine -> L-Glutamate + L-Glutamate 5-semialdehyde | cytosol | 2.6.1.13 | WP_070015945.1 | -
5 deoxyribos 5 ylhomocysteinase | H2O + S-Ribosyl-L-homocysteine -> L-Homocysteine + D-Ribose | cytosol | 4.4.1.21 | - | -